Protein modification > glycosylation > O-linked glycosylation
Lolium perenne, MapMan bin assignment (PLAZA 5.0)

Identifier: 18.1.2
Parent bin: Protein modification > glycosylation
Child terms with annotated genes: Protein modification > glycosylation > O-linked glycosylation > hydroxyproline O-linked glycosylation (14); Protein modification > glycosylation > O-linked glycosylation > serine/threonine O-linked glycosylation (4)

Protein modification > glycosylation > O-linked glycosylation > hydroxyproline O-linked glycosylation (14):
- V3.Lp_chr2_0G10560
- V3.Lp_chr2_0G10568
- V3.Lp_chr2_0G5900
- V3.Lp_chr3_0G10432
- V3.Lp_chr4_0G16782
- V3.Lp_chr4_0G17212
- V3.Lp_chr4_0G3376
- V3.Lp_chr4_0G3402
- V3.Lp_chr4_0G7786
- V3.Lp_chr5_0G2292
- V3.Lp_chr7_0.1G1488
- V3.Lp_chr7_0.1G6154
- V3.Lp_chr7_0.1G672
- V3.Lp_chr7_0.1G7530

Protein modification > glycosylation > O-linked glycosylation > serine/threonine O-linked glycosylation (4):
- V3.Lp_chr6_0G4846
- V3.Lp_chr7_0.1G12118
- V3.Lp_chr7_0.1G4634
- V3.Lp_chr2_0G14204
